# DNA damage response > homologous recombination repair (HR) > Smc5-Smc6 complex > NSE2-SMC5-SMC6 subcomplex > component SMC6

Organism: Calamus simplicifolius
Source: MapMan bin assignment (PLAZA 5.0)

Genes assigned to this bin (2):
- CALSI_Maker00013103
- CALSI_Maker00012565

Identifier: 14.3.6.1.2
Parent bin: DNA damage response > homologous recombination repair (HR) > Smc5-Smc6 complex > NSE2-SMC5-SMC6 subcomplex
